Tetrahydrofolate biosynthesis in Eolophus roseicapilla

Class: Cofactor biosynthesis. Proteins placed by automatic annotation (unreviewed entries).

Sub-pathway: 5,6,7,8-tetrahydrofolate from 7,8-dihydrofolate
Step 1 of 1: dihydrofolate reductase (EC 1.5.1.3). Genes: Dhfr (EOLROS_R09811, A0A851Y1W1)
  (6S)-5,6,7,8-tetrahydrofolate + NADP(+) = 7,8-dihydrofolate + NADPH + H(+) [RHEA:15009]
